A KEGG organism pathway
Organism: Pelodiscus sinensis (Chinese soft-shelled turtle) (Eukaryotes > Animals > Reptiles > Testudines)
Projected from a reference pathway through KEGG orthologs, so not all of it need apply to this organism.

Reaction sequence 1
1. beta-D-Glucose 6-phosphate => D-Glucono-1,5-lactone 6-phosphate. beta-D-Glucose 6-phosphate + NADP+ <=> D-Glucono-1,5-lactone 6-phosphate + NADPH + H+ (R02736, EC 1.1.1.363, 1.1.1.49). Catalysed by glucose-6-phosphate 1-dehydrogenase: G6PD (102445590); hexose-6-phosphate dehydrogenase: H6PD (102461733). Alternatively: beta-D-Glucose 6-phosphate + NAD+ <=> D-Glucono-1,5-lactone 6-phosphate + NADH + H+ (R10907, EC 1.1.1.363). Catalysed by glucose-6-phosphate 1-dehydrogenase: G6PD.
2. D-Glucono-1,5-lactone 6-phosphate => 6-Phospho-D-gluconate. D-Glucono-1,5-lactone 6-phosphate + H2O <=> 6-Phospho-D-gluconate (R02035, EC 3.1.1.31). Catalysed by 6-phosphogluconolactonase: PGLS (102453768); hexose-6-phosphate dehydrogenase: H6PD.
3. 6-Phospho-D-gluconate => D-Ribulose 5-phosphate. 6-Phospho-D-gluconate + NADP+ <=> D-Ribulose 5-phosphate + CO2 + NADPH + H+ (R01528, EC 1.1.1.44). Catalysed by 6-phosphogluconate dehydrogenase: PGD (102449943). Alternatively: 6-Phospho-D-gluconate + NAD+ <=> D-Ribulose 5-phosphate + CO2 + NADH + H+ (R10221, EC 1.1.1.343). Catalysed by 6-phosphogluconate dehydrogenase: PGD.
4. D-Ribulose 5-phosphate <=> D-Xylulose 5-phosphate (R01529, EC 5.1.3.1). Catalysed by ribulose-phosphate 3-epimerase: RPE (102446528).
5. From the product of step 3: D-Ribulose 5-phosphate <=> D-Ribose 5-phosphate. D-Ribose 5-phosphate <=> D-Ribulose 5-phosphate (R01056, EC 5.3.1.6). Catalysed by ribose 5-phosphate isomerase A: RPIA (102447124).
6. D-Ribose 5-phosphate + D-Xylulose 5-phosphate <=> Sedoheptulose 7-phosphate + D-Glyceraldehyde 3-phosphate. Sedoheptulose 7-phosphate + D-Glyceraldehyde 3-phosphate <=> D-Ribose 5-phosphate + D-Xylulose 5-phosphate (R01641, EC 2.2.1.1). Catalysed by transketolase: TKT (102446618).
7. Sedoheptulose 7-phosphate + D-Glyceraldehyde 3-phosphate <=> D-Erythrose 4-phosphate + D-Fructose 6-phosphate (R08575, EC 2.2.1.2). Catalysed by transaldolase: TALDO1 (102461319).
8. D-Erythrose 4-phosphate + D-Xylulose 5-phosphate <=> D-Fructose 6-phosphate + D-Glyceraldehyde 3-phosphate. D-Fructose 6-phosphate + D-Glyceraldehyde 3-phosphate <=> D-Erythrose 4-phosphate + D-Xylulose 5-phosphate (R01067, EC 2.2.1.1). Catalysed by transketolase: TKT.
9. D-Fructose 6-phosphate <=> alpha-D-Glucose 6-phosphate. alpha-D-Glucose 6-phosphate <=> D-Fructose 6-phosphate (R13199, EC 5.3.1.9). Catalysed by glucose-6-phosphate isomerase: GPI (102457553).
10. alpha-D-Glucose 6-phosphate <=> beta-D-Glucose 6-phosphate (R02739, EC 5.3.1.9). Catalysed by glucose-6-phosphate isomerase: GPI.

Further reactions
  D-Fructose 6-phosphate => D-Fructose 1,6-bisphosphate. ATP + D-Fructose 6-phosphate <=> ADP + D-Fructose 1,6-bisphosphate (R00756, EC 2.7.1.11). Catalysed by 6-phosphofructokinase 1: PFKM (102448872), PFKL (102450200), PFKP (102461918).
  D-Fructose 1,6-bisphosphate <=> D-Glyceraldehyde 3-phosphate. D-Fructose 1,6-bisphosphate <=> Glycerone phosphate + D-Glyceraldehyde 3-phosphate (R01068, EC 4.1.2.13). Catalysed by fructose-bisphosphate aldolase, class I: ALDOB (102447955), ALDOA (102449400), ALDOC (102452253).
  D-Ribose 5-phosphate <=> 5-Phospho-alpha-D-ribose 1-diphosphate. ATP + D-Ribose 5-phosphate <=> AMP + 5-Phospho-alpha-D-ribose 1-diphosphate (R01049, EC 2.7.6.1). Catalysed by ribose-phosphate pyrophosphokinase: PRPS2 (102444992), PRPS1 (102454686).
  D-Fructose 1,6-bisphosphate => D-Fructose 6-phosphate. D-Fructose 1,6-bisphosphate + H2O <=> D-Fructose 6-phosphate + Orthophosphate (R00762, EC 3.1.3.11). Catalysed by fructose-1,6-bisphosphatase I: 102445123, FBP1 (102447388).
  alpha-D-Glucose 6-phosphate <=> beta-D-Fructose 6-phosphate (R02740, EC 5.3.1.9). Catalysed by glucose-6-phosphate isomerase: GPI.
  D-Gluconic acid => 6-Phospho-D-gluconate. ATP + D-Gluconic acid <=> ADP + 6-Phospho-D-gluconate (R01737, EC 2.7.1.12). Catalysed by gluconokinase: IDNK (102459282).
  D-Glycerate => 2-Phospho-D-glycerate. D-Glycerate + ATP <=> 2-Phospho-D-glycerate + ADP (R08572, EC 2.7.1.165). Catalysed by glycerate 2-kinase: GLYCTK (102454533).
  D-Glucono-1,5-lactone => D-Gluconic acid. D-Glucono-1,5-lactone + H2O <=> D-Gluconic acid (R01519, EC 3.1.1.17). Catalysed by gluconolactonase: 102453303, 102453557.
  D-Ribose <=> D-Ribose 5-phosphate. ATP + D-Ribose <=> ADP + D-Ribose 5-phosphate (R01051, EC 2.7.1.15). Catalysed by ribokinase: RBKS (102443718).
  alpha-D-Ribose 1-phosphate <=> D-Ribose 5-phosphate (R01057, EC 5.4.2.2, 5.4.2.7). Catalysed by phosphoglucomutase: PGM1 (102456218); phosphoglucomutase / phosphopentomutase: PGM2 (102463751).
  Sedoheptulose => Sedoheptulose 7-phosphate. ATP + Sedoheptulose <=> ADP + Sedoheptulose 7-phosphate (R01844, EC 2.7.1.14). Catalysed by sedoheptulokinase: SHPK (102445951).
  2-Deoxy-D-ribose 1-phosphate <=> 2-Deoxy-D-ribose 5-phosphate (R02749, EC 5.4.2.7). Catalysed by phosphoglucomutase / phosphopentomutase: PGM2.
  2-Deoxy-D-ribose 5-phosphate <=> D-Glyceraldehyde 3-phosphate. 2-Deoxy-D-ribose 5-phosphate <=> D-Glyceraldehyde 3-phosphate + Acetaldehyde (R01066, EC 4.1.2.4). Catalysed by deoxyribose-phosphate aldolase: DERA (102450972).
  Deoxyribose <=> 2-Deoxy-D-ribose 5-phosphate. 2-Deoxy-D-ribose 5-phosphate + ADP <=> Deoxyribose + ATP (R02750, EC 2.7.1.15). Catalysed by ribokinase: RBKS.

Name of this pathway: Pentose phosphate pathway - Pelodiscus sinensis (Chinese soft-shelled turtle)
KEGG pathway pss00030
Class: Metabolism > Carbohydrate metabolism

Modules complete in this genome
  Pentose phosphate pathway (Pentose phosphate cycle) (M00004)
  PRPP biosynthesis, ribose-5P => PRPP (M00005)
  Pentose phosphate pathway, oxidative phase, glucose-6P => ribulose-5P (M00006)
  Pentose phosphate pathway, non-oxidative phase, fructose-6P => ribose-5P (M00007)
